Clusters of the STRING functional association network
Organism: Dinothrombium tinctorium
Each line gives the genes, then the name.

B4U79_16618 (Carotenoid synthase-carotenoid cyclase-like protein); B4U79_00794 (Peptidoglycan-recognition protein SC2-like protein); B4U79_04266 (GPI ethanolamine phosphate transferase 2-like protein); B4U79_11382 (N-acetylglucosaminyl-phosphatidylinositol de-N-acetylase-like protein); B4U79_12656 (Dol-P-Man:Man(5)GlcNAc(2)-PP-Dol alpha-1:3-mannosyltransferase-like pr); B4U79_07494 (Polyprenol reductase-like isoform X1); B4U79_13860 (Dolichyl-phosphate beta-glucosyltransferase-like protein); B4U79_00044 (Dolichol-phosphate mannosyltransferase subunit 1); B4U79_02126 (Uncharacterized protein); B4U79_01001 (Metallophos domain-containing protein); B4U79_04763 (GPI mannosyltransferase 1); B4U79_14020 (Threonine-tRNA ligase: cytoplasmic-like protein); B4U79_02412 (Alpha-1,3-glucosyltransferase); B4U79_06455 (Mannosyltransferase); B4U79_01450 (Uncharacterized protein); B4U79_14313 (N-acetylglucosaminyl-phosphatidylinositol de-N-acetylase-like protein); B4U79_04030 (Post-GPI attachment to proteins factor 3); B4U79_02407 (Polyprenol reductase-like protein); B4U79_06835 (UDP-N-acetylglucosamine transferase subunit ALG13-like protein); B4U79_05044 (Putative Dol-P-Glc:Glc(2)Man(9)GlcNAc(2)-PP-Dol alpha-1:2-glucosyltran); B4U79_11801 (Dolichyldiphosphatase 1-like isoform X1); B4U79_05288 (Dolichol-phosphate mannosyltransferase subunit 3); B4U79_06380 (Glycosylphosphatidylinositol anchor attachment 1 protein-like protein); B4U79_15968 (GPI inositol-deacylase-like protein); B4U79_06362 (Dolichol kinase-like protein); B4U79_06384 (GPI-anchor transamidase); B4U79_12704 (Mannose-P-dolichol utilization defect 1 protein-like protein); B4U79_18836 (GPI ethanolamine phosphate transferase 2-like protein); B4U79_05377 (Ectonucleotide pyrophosphatase/phosphodiesterase family member 5-like ); B4U79_06627 (ALG3 protein-like protein); B4U79_16643 (Carotenoid synthase-carotenoid cyclase-like protein); B4U79_07493 (Polyprenol reductase-like protein); B4U79_15827 (UDP-N-acetylglucosamine transferase subunit ALG14-like protein); B4U79_18246 (GPI ethanolamine phosphate transferase 2-like isoform X2); B4U79_11819 (Mannosyltransferase); B4U79_06401 (GPI mannosyltransferase 2); B4U79_09464 (GPI transamidase component PIG-T-like protein); B4U79_04591 (UDP-N-acetylglucosamine--dolichyl-phosphate N-acetylglucosaminephospho); B4U79_10213 (Uncharacterized protein); B4U79_13463 (Glycosylphosphatidylinositol anchor attachment 1 protein-like protein); B4U79_03242 (Alpha-1,3-glucosyltransferase); B4U79_00860 (Phosphatidylinositol N-acetylglucosaminyltransferase subunit P); B4U79_07168 (Phosphatidylinositol N-acetylglucosaminyltransferase subunit A-like pr); B4U79_01168 (Phosphatidylinositol-glycan biosynthesis class W protein-like protein); B4U79_07826 (Phosphatidylinositol glycan anchor biosynthesis class U protein-like p); B4U79_04563 (Alpha-1,3-glucosyltransferase); B4U79_12893 (GDP-Man:Man(3)GlcNAc(2)-PP-Dol alpha-1:2-mannosyltransferase-like isof); B4U79_09010 (Post-GPI attachment to proteins factor 2-like protein); B4U79_07948 (GPI transamidase component PIG-S-like protein) -> GPI anchor metabolic process, and Oligosaccharide-lipid intermediate biosynthetic process
B4U79_16618 (Carotenoid synthase-carotenoid cyclase-like protein); B4U79_00794 (Peptidoglycan-recognition protein SC2-like protein); B4U79_04266 (GPI ethanolamine phosphate transferase 2-like protein); B4U79_11382 (N-acetylglucosaminyl-phosphatidylinositol de-N-acetylase-like protein); B4U79_01001 (Metallophos domain-containing protein); B4U79_04763 (GPI mannosyltransferase 1); B4U79_14020 (Threonine-tRNA ligase: cytoplasmic-like protein); B4U79_01450 (Uncharacterized protein); B4U79_14313 (N-acetylglucosaminyl-phosphatidylinositol de-N-acetylase-like protein); B4U79_04030 (Post-GPI attachment to proteins factor 3); B4U79_06380 (Glycosylphosphatidylinositol anchor attachment 1 protein-like protein); B4U79_15968 (GPI inositol-deacylase-like protein); B4U79_06384 (GPI-anchor transamidase); B4U79_12704 (Mannose-P-dolichol utilization defect 1 protein-like protein); B4U79_18836 (GPI ethanolamine phosphate transferase 2-like protein); B4U79_05377 (Ectonucleotide pyrophosphatase/phosphodiesterase family member 5-like ); B4U79_16643 (Carotenoid synthase-carotenoid cyclase-like protein); B4U79_18246 (GPI ethanolamine phosphate transferase 2-like isoform X2); B4U79_11819 (Mannosyltransferase); B4U79_06401 (GPI mannosyltransferase 2); B4U79_09464 (GPI transamidase component PIG-T-like protein); B4U79_13463 (Glycosylphosphatidylinositol anchor attachment 1 protein-like protein); B4U79_00860 (Phosphatidylinositol N-acetylglucosaminyltransferase subunit P); B4U79_07168 (Phosphatidylinositol N-acetylglucosaminyltransferase subunit A-like pr); B4U79_01168 (Phosphatidylinositol-glycan biosynthesis class W protein-like protein); B4U79_07826 (Phosphatidylinositol glycan anchor biosynthesis class U protein-like p); B4U79_09010 (Post-GPI attachment to proteins factor 2-like protein); B4U79_07948 (GPI transamidase component PIG-S-like protein) -> GPI anchor metabolic process
B4U79_16618 (Carotenoid synthase-carotenoid cyclase-like protein); B4U79_00794 (Peptidoglycan-recognition protein SC2-like protein); B4U79_04266 (GPI ethanolamine phosphate transferase 2-like protein); B4U79_11382 (N-acetylglucosaminyl-phosphatidylinositol de-N-acetylase-like protein); B4U79_04763 (GPI mannosyltransferase 1); B4U79_14020 (Threonine-tRNA ligase: cytoplasmic-like protein); B4U79_01450 (Uncharacterized protein); B4U79_14313 (N-acetylglucosaminyl-phosphatidylinositol de-N-acetylase-like protein); B4U79_06380 (Glycosylphosphatidylinositol anchor attachment 1 protein-like protein); B4U79_15968 (GPI inositol-deacylase-like protein); B4U79_06384 (GPI-anchor transamidase); B4U79_18836 (GPI ethanolamine phosphate transferase 2-like protein); B4U79_16643 (Carotenoid synthase-carotenoid cyclase-like protein); B4U79_18246 (GPI ethanolamine phosphate transferase 2-like isoform X2); B4U79_11819 (Mannosyltransferase); B4U79_06401 (GPI mannosyltransferase 2); B4U79_09464 (GPI transamidase component PIG-T-like protein); B4U79_13463 (Glycosylphosphatidylinositol anchor attachment 1 protein-like protein); B4U79_00860 (Phosphatidylinositol N-acetylglucosaminyltransferase subunit P); B4U79_07168 (Phosphatidylinositol N-acetylglucosaminyltransferase subunit A-like pr); B4U79_01168 (Phosphatidylinositol-glycan biosynthesis class W protein-like protein); B4U79_07826 (Phosphatidylinositol glycan anchor biosynthesis class U protein-like p); B4U79_07948 (GPI transamidase component PIG-S-like protein) -> Glycosylphosphatidylinositol (GPI)-anchor biosynthesis
B4U79_11382 (N-acetylglucosaminyl-phosphatidylinositol de-N-acetylase-like protein); B4U79_04763 (GPI mannosyltransferase 1); B4U79_14020 (Threonine-tRNA ligase: cytoplasmic-like protein); B4U79_01450 (Uncharacterized protein); B4U79_14313 (N-acetylglucosaminyl-phosphatidylinositol de-N-acetylase-like protein); B4U79_16643 (Carotenoid synthase-carotenoid cyclase-like protein); B4U79_11819 (Mannosyltransferase); B4U79_06401 (GPI mannosyltransferase 2); B4U79_00860 (Phosphatidylinositol N-acetylglucosaminyltransferase subunit P); B4U79_07168 (Phosphatidylinositol N-acetylglucosaminyltransferase subunit A-like pr); B4U79_01168 (Phosphatidylinositol-glycan biosynthesis class W protein-like protein) -> Synthesis of glycosylphosphatidylinositol (GPI)
B4U79_11382 (N-acetylglucosaminyl-phosphatidylinositol de-N-acetylase-like protein); B4U79_01450 (Uncharacterized protein); B4U79_14313 (N-acetylglucosaminyl-phosphatidylinositol de-N-acetylase-like protein); B4U79_00860 (Phosphatidylinositol N-acetylglucosaminyltransferase subunit P); B4U79_07168 (Phosphatidylinositol N-acetylglucosaminyltransferase subunit A-like pr); B4U79_01168 (Phosphatidylinositol-glycan biosynthesis class W protein-like protein) -> glycosylphosphatidylinositol-N-acetylglucosaminyltransferase (GPI-GnT) complex, and GlcNAc-PI de-N-acetylase
B4U79_11195 (Uncharacterized protein); B4U79_09807 (Calponin-like protein); B4U79_01923 (Uncharacterized protein); B4U79_05060 (Annexin A4-like protein); B4U79_06506 (Cuticle-like protein 7) -> Mixed, incl. Calponin repeat, and Calcium-dependent phospholipid binding
B4U79_00794 (Peptidoglycan-recognition protein SC2-like protein); B4U79_06380 (Glycosylphosphatidylinositol anchor attachment 1 protein-like protein); B4U79_15968 (GPI inositol-deacylase-like protein); B4U79_06384 (GPI-anchor transamidase); B4U79_18836 (GPI ethanolamine phosphate transferase 2-like protein); B4U79_18246 (GPI ethanolamine phosphate transferase 2-like isoform X2); B4U79_09464 (GPI transamidase component PIG-T-like protein); B4U79_13463 (Glycosylphosphatidylinositol anchor attachment 1 protein-like protein); B4U79_07826 (Phosphatidylinositol glycan anchor biosynthesis class U protein-like p); B4U79_07948 (GPI transamidase component PIG-S-like protein) -> Caspase complex, and GPI ethanolamine phosphate transferase 2
B4U79_06380 (Glycosylphosphatidylinositol anchor attachment 1 protein-like protein); B4U79_06384 (GPI-anchor transamidase); B4U79_09464 (GPI transamidase component PIG-T-like protein); B4U79_07826 (Phosphatidylinositol glycan anchor biosynthesis class U protein-like p); B4U79_07948 (GPI transamidase component PIG-S-like protein) -> Caspase complex
B4U79_12656 (Dol-P-Man:Man(5)GlcNAc(2)-PP-Dol alpha-1:3-mannosyltransferase-like pr); B4U79_13860 (Dolichyl-phosphate beta-glucosyltransferase-like protein); B4U79_00044 (Dolichol-phosphate mannosyltransferase subunit 1); B4U79_02126 (Uncharacterized protein); B4U79_02412 (Alpha-1,3-glucosyltransferase); B4U79_02407 (Polyprenol reductase-like protein); B4U79_06835 (UDP-N-acetylglucosamine transferase subunit ALG13-like protein); B4U79_11801 (Dolichyldiphosphatase 1-like isoform X1); B4U79_05288 (Dolichol-phosphate mannosyltransferase subunit 3); B4U79_06362 (Dolichol kinase-like protein); B4U79_06627 (ALG3 protein-like protein); B4U79_07493 (Polyprenol reductase-like protein); B4U79_15827 (UDP-N-acetylglucosamine transferase subunit ALG14-like protein); B4U79_04591 (UDP-N-acetylglucosamine--dolichyl-phosphate N-acetylglucosaminephospho); B4U79_10213 (Uncharacterized protein); B4U79_04563 (Alpha-1,3-glucosyltransferase); B4U79_12893 (GDP-Man:Man(3)GlcNAc(2)-PP-Dol alpha-1:2-mannosyltransferase-like isof) -> Oligosaccharide-lipid intermediate biosynthetic process, and Polyprenol kinase family
B4U79_12656 (Dol-P-Man:Man(5)GlcNAc(2)-PP-Dol alpha-1:3-mannosyltransferase-like pr); B4U79_13860 (Dolichyl-phosphate beta-glucosyltransferase-like protein); B4U79_00044 (Dolichol-phosphate mannosyltransferase subunit 1); B4U79_06835 (UDP-N-acetylglucosamine transferase subunit ALG13-like protein); B4U79_11801 (Dolichyldiphosphatase 1-like isoform X1); B4U79_05288 (Dolichol-phosphate mannosyltransferase subunit 3); B4U79_06362 (Dolichol kinase-like protein); B4U79_06627 (ALG3 protein-like protein); B4U79_15827 (UDP-N-acetylglucosamine transferase subunit ALG14-like protein); B4U79_04591 (UDP-N-acetylglucosamine--dolichyl-phosphate N-acetylglucosaminephospho); B4U79_04563 (Alpha-1,3-glucosyltransferase); B4U79_12893 (GDP-Man:Man(3)GlcNAc(2)-PP-Dol alpha-1:2-mannosyltransferase-like isof) -> Mixed, incl. UDP-N-acetylglucosamine transferase complex, and ALG3 protein
B4U79_12656 (Dol-P-Man:Man(5)GlcNAc(2)-PP-Dol alpha-1:3-mannosyltransferase-like pr); B4U79_13860 (Dolichyl-phosphate beta-glucosyltransferase-like protein); B4U79_06627 (ALG3 protein-like protein); B4U79_04563 (Alpha-1,3-glucosyltransferase); B4U79_12893 (GDP-Man:Man(3)GlcNAc(2)-PP-Dol alpha-1:2-mannosyltransferase-like isof) -> ALG3 protein, and Synthesis of dolichyl-phosphate-glucose
B4U79_04065 (TM2 domain-containing protein 3-like protein); B4U79_06124 (TM2 domain-containing protein CG10795-like protein); B4U79_03867 (TM2 domain-containing protein 3-like protein); B4U79_04824 (TM2 domain-containing protein CG11103-like protein); B4U79_05978 (NHL repeat-containing protein 2-like protein) -> TM2 domain
B4U79_14362 (Lysosomal alpha-glucosidase-like protein); B4U79_07106 (Glucosidase II beta subunit-like protein); B4U79_11120 (Oligosaccharyltransferase complex subunit); B4U79_04669 (Translocating chain-associated membrane protein); B4U79_10119 (Lysosomal alpha-glucosidase-like protein); B4U79_05585 (Alpha-1:3-mannosyl-glycoprotein 4-beta-N-acetylglucosaminyltransferase); B4U79_03553 (Minor histocompatibility antigen H13-like protein); B4U79_11368 (Dolichyl-diphosphooligosaccharide--protein glycosyltransferase subunit); B4U79_06304 (Alpha-mannosidase); B4U79_03486 (GT23 domain-containing protein); B4U79_00622 (Dolichyl-diphosphooligosaccharide--protein glycosyltransferase subunit); B4U79_12000 (Serine/threonine-protein kinase OSR1-like isoform X2); B4U79_03537 (Lysosomal alpha-glucosidase-like protein); B4U79_08638 (Transmembrane protein 258-like protein); B4U79_03323 (Glucosidase 2 subunit beta-like protein 1); B4U79_14895 (Lysosomal alpha-glucosidase-like protein); B4U79_02039 (Lysosomal alpha-glucosidase-like protein); B4U79_10695 (Alpha-1:6-mannosyl-glycoprotein 2-beta-N-acetylglucosaminyltransferase); B4U79_06837 (Uncharacterized protein); B4U79_03737 (Protein KRTCAP2-like protein); B4U79_04083 (Alpha-mannosidase); B4U79_02176 (Translocation protein SEC62-like protein); B4U79_00117 (Neutral alpha-glucosidase AB-like isoform X1); B4U79_02154 (Alpha-mannosidase); B4U79_10737 (Dolichyl-diphosphooligosaccharide--protein glycosyltransferase subunit); B4U79_10934 (Dolichyl-diphosphooligosaccharide--protein glycosyltransferase subunit); B4U79_14884 (Tumor suppressor candidate 3-like protein); B4U79_03346 (Mannosyl-oligosaccharide glucosidase-like protein); B4U79_05140 (Alpha-mannosidase); B4U79_02318 (alpha-1,2-Mannosidase); B4U79_14662 (Transmembrane protein 258-like protein); B4U79_00687 (Dolichyl-diphosphooligosaccharide--protein glycosyltransferase 48 kDa ); B4U79_02840 (alpha-1,2-Mannosidase); B4U79_00806 (Putative family 31 glucosidase KIAA1161-like protein); B4U79_04571 (Alpha-1:3-mannosyl-glycoprotein 2-beta-N-acetylglucosaminyltransferase); B4U79_13844 (Translocon-associated protein subunit gamma-like protein); B4U79_06883 (Glucosidase 2 subunit beta-like protein); B4U79_18718 (Lysosomal alpha-glucosidase-like protein); B4U79_08335 (Translocation protein SEC63-like protein); B4U79_03779 (Translocon associated complex TRAP delta-subunit-like protein); B4U79_04297 (Lysosomal alpha-glucosidase-like protein); B4U79_15705 (Lysosomal alpha-glucosidase-like protein); B4U79_09650 (Glucosidase II beta subunit-like protein); B4U79_02915 (Alpha-1:6-mannosyl-glycoprotein 2-beta-N-acetylglucosaminyltransferase); B4U79_06327 (Alpha-1:6-mannosyl-glycoprotein 2-beta-N-acetylglucosaminyltransferase); B4U79_08955 (Translocon-associated protein subunit alpha-like protein); B4U79_06882 (Glucosidase 2 subunit beta-like protein 1); B4U79_08889 (Dolichyl-diphosphooligosaccharide--protein glycosyltransferase subunit); B4U79_12418 (Lysosomal alpha-glucosidase-like protein); B4U79_03850 (alpha-1,2-Mannosidase); B4U79_06228 (Tumor suppressor candidate 3-like isoform X2); B4U79_03135 (Glucosidase 2 subunit beta-like protein 1); B4U79_08075 (Alpha-mannosidase); B4U79_07288 (Alpha-mannosidase); B4U79_13980 (Alpha-mannosidase) -> Mixed, incl. Galactose mutarotase-like domain superfamily, and Oligosaccharyltransferase complex
B4U79_14362 (Lysosomal alpha-glucosidase-like protein); B4U79_07106 (Glucosidase II beta subunit-like protein); B4U79_11120 (Oligosaccharyltransferase complex subunit); B4U79_04669 (Translocating chain-associated membrane protein); B4U79_10119 (Lysosomal alpha-glucosidase-like protein); B4U79_03553 (Minor histocompatibility antigen H13-like protein); B4U79_11368 (Dolichyl-diphosphooligosaccharide--protein glycosyltransferase subunit); B4U79_00622 (Dolichyl-diphosphooligosaccharide--protein glycosyltransferase subunit); B4U79_12000 (Serine/threonine-protein kinase OSR1-like isoform X2); B4U79_03537 (Lysosomal alpha-glucosidase-like protein); B4U79_08638 (Transmembrane protein 258-like protein); B4U79_03323 (Glucosidase 2 subunit beta-like protein 1); B4U79_02039 (Lysosomal alpha-glucosidase-like protein); B4U79_03737 (Protein KRTCAP2-like protein); B4U79_02176 (Translocation protein SEC62-like protein); B4U79_00117 (Neutral alpha-glucosidase AB-like isoform X1); B4U79_10737 (Dolichyl-diphosphooligosaccharide--protein glycosyltransferase subunit); B4U79_10934 (Dolichyl-diphosphooligosaccharide--protein glycosyltransferase subunit); B4U79_14884 (Tumor suppressor candidate 3-like protein); B4U79_03346 (Mannosyl-oligosaccharide glucosidase-like protein); B4U79_14662 (Transmembrane protein 258-like protein); B4U79_00687 (Dolichyl-diphosphooligosaccharide--protein glycosyltransferase 48 kDa ); B4U79_00806 (Putative family 31 glucosidase KIAA1161-like protein); B4U79_13844 (Translocon-associated protein subunit gamma-like protein); B4U79_06883 (Glucosidase 2 subunit beta-like protein); B4U79_18718 (Lysosomal alpha-glucosidase-like protein); B4U79_08335 (Translocation protein SEC63-like protein); B4U79_03779 (Translocon associated complex TRAP delta-subunit-like protein); B4U79_04297 (Lysosomal alpha-glucosidase-like protein); B4U79_15705 (Lysosomal alpha-glucosidase-like protein); B4U79_09650 (Glucosidase II beta subunit-like protein); B4U79_08955 (Translocon-associated protein subunit alpha-like protein); B4U79_06882 (Glucosidase 2 subunit beta-like protein 1); B4U79_08889 (Dolichyl-diphosphooligosaccharide--protein glycosyltransferase subunit); B4U79_12418 (Lysosomal alpha-glucosidase-like protein); B4U79_06228 (Tumor suppressor candidate 3-like isoform X2); B4U79_03135 (Glucosidase 2 subunit beta-like protein 1) -> Mixed, incl. Oligosaccharyltransferase complex, and Glycoside hydrolase family 31
B4U79_11120 (Oligosaccharyltransferase complex subunit); B4U79_04669 (Translocating chain-associated membrane protein); B4U79_03553 (Minor histocompatibility antigen H13-like protein); B4U79_11368 (Dolichyl-diphosphooligosaccharide--protein glycosyltransferase subunit); B4U79_00622 (Dolichyl-diphosphooligosaccharide--protein glycosyltransferase subunit); B4U79_12000 (Serine/threonine-protein kinase OSR1-like isoform X2); B4U79_08638 (Transmembrane protein 258-like protein); B4U79_03737 (Protein KRTCAP2-like protein); B4U79_02176 (Translocation protein SEC62-like protein); B4U79_10737 (Dolichyl-diphosphooligosaccharide--protein glycosyltransferase subunit); B4U79_10934 (Dolichyl-diphosphooligosaccharide--protein glycosyltransferase subunit); B4U79_14884 (Tumor suppressor candidate 3-like protein); B4U79_14662 (Transmembrane protein 258-like protein); B4U79_00687 (Dolichyl-diphosphooligosaccharide--protein glycosyltransferase 48 kDa ); B4U79_13844 (Translocon-associated protein subunit gamma-like protein); B4U79_08335 (Translocation protein SEC63-like protein); B4U79_03779 (Translocon associated complex TRAP delta-subunit-like protein); B4U79_08955 (Translocon-associated protein subunit alpha-like protein); B4U79_08889 (Dolichyl-diphosphooligosaccharide--protein glycosyltransferase subunit) -> Oligosaccharyltransferase complex, and Post-translational protein targeting to membrane, translocation
B4U79_11120 (Oligosaccharyltransferase complex subunit); B4U79_11368 (Dolichyl-diphosphooligosaccharide--protein glycosyltransferase subunit); B4U79_00622 (Dolichyl-diphosphooligosaccharide--protein glycosyltransferase subunit); B4U79_08638 (Transmembrane protein 258-like protein); B4U79_10737 (Dolichyl-diphosphooligosaccharide--protein glycosyltransferase subunit); B4U79_10934 (Dolichyl-diphosphooligosaccharide--protein glycosyltransferase subunit); B4U79_14884 (Tumor suppressor candidate 3-like protein); B4U79_14662 (Transmembrane protein 258-like protein); B4U79_00687 (Dolichyl-diphosphooligosaccharide--protein glycosyltransferase 48 kDa ); B4U79_08889 (Dolichyl-diphosphooligosaccharide--protein glycosyltransferase subunit) -> Oligosaccharyltransferase complex
B4U79_11368 (Dolichyl-diphosphooligosaccharide--protein glycosyltransferase subunit); B4U79_00622 (Dolichyl-diphosphooligosaccharide--protein glycosyltransferase subunit); B4U79_10737 (Dolichyl-diphosphooligosaccharide--protein glycosyltransferase subunit); B4U79_10934 (Dolichyl-diphosphooligosaccharide--protein glycosyltransferase subunit); B4U79_00687 (Dolichyl-diphosphooligosaccharide--protein glycosyltransferase 48 kDa ) -> Oligosaccharyltransferase complex
B4U79_04669 (Translocating chain-associated membrane protein); B4U79_03553 (Minor histocompatibility antigen H13-like protein); B4U79_12000 (Serine/threonine-protein kinase OSR1-like isoform X2); B4U79_02176 (Translocation protein SEC62-like protein); B4U79_08335 (Translocation protein SEC63-like protein) -> Post-translational protein targeting to membrane, translocation, and TRAM, LAG1 and CLN8 homology domains.
B4U79_14362 (Lysosomal alpha-glucosidase-like protein); B4U79_07106 (Glucosidase II beta subunit-like protein); B4U79_10119 (Lysosomal alpha-glucosidase-like protein); B4U79_03323 (Glucosidase 2 subunit beta-like protein 1); B4U79_02039 (Lysosomal alpha-glucosidase-like protein); B4U79_00117 (Neutral alpha-glucosidase AB-like isoform X1); B4U79_03346 (Mannosyl-oligosaccharide glucosidase-like protein); B4U79_00806 (Putative family 31 glucosidase KIAA1161-like protein); B4U79_06883 (Glucosidase 2 subunit beta-like protein); B4U79_18718 (Lysosomal alpha-glucosidase-like protein); B4U79_04297 (Lysosomal alpha-glucosidase-like protein); B4U79_15705 (Lysosomal alpha-glucosidase-like protein); B4U79_09650 (Glucosidase II beta subunit-like protein); B4U79_06882 (Glucosidase 2 subunit beta-like protein 1); B4U79_12418 (Lysosomal alpha-glucosidase-like protein); B4U79_06228 (Tumor suppressor candidate 3-like isoform X2); B4U79_03135 (Glucosidase 2 subunit beta-like protein 1) -> Glycoside hydrolase family 31, and Glucosidase II complex
B4U79_10119 (Lysosomal alpha-glucosidase-like protein); B4U79_03323 (Glucosidase 2 subunit beta-like protein 1); B4U79_02039 (Lysosomal alpha-glucosidase-like protein); B4U79_00117 (Neutral alpha-glucosidase AB-like isoform X1); B4U79_03346 (Mannosyl-oligosaccharide glucosidase-like protein); B4U79_00806 (Putative family 31 glucosidase KIAA1161-like protein); B4U79_06883 (Glucosidase 2 subunit beta-like protein); B4U79_04297 (Lysosomal alpha-glucosidase-like protein); B4U79_12418 (Lysosomal alpha-glucosidase-like protein); B4U79_06228 (Tumor suppressor candidate 3-like isoform X2); B4U79_03135 (Glucosidase 2 subunit beta-like protein 1) -> Glycoside hydrolase family 31, and Glucosidase 2 subunit beta-like
B4U79_03323 (Glucosidase 2 subunit beta-like protein 1); B4U79_00117 (Neutral alpha-glucosidase AB-like isoform X1); B4U79_03346 (Mannosyl-oligosaccharide glucosidase-like protein); B4U79_00806 (Putative family 31 glucosidase KIAA1161-like protein); B4U79_04297 (Lysosomal alpha-glucosidase-like protein); B4U79_06228 (Tumor suppressor candidate 3-like isoform X2) -> Glycoside hydrolase family 31, and Amylo-alpha-1,6-glucosidase
B4U79_05585 (Alpha-1:3-mannosyl-glycoprotein 4-beta-N-acetylglucosaminyltransferase); B4U79_06304 (Alpha-mannosidase); B4U79_03486 (GT23 domain-containing protein); B4U79_14895 (Lysosomal alpha-glucosidase-like protein); B4U79_10695 (Alpha-1:6-mannosyl-glycoprotein 2-beta-N-acetylglucosaminyltransferase); B4U79_06837 (Uncharacterized protein); B4U79_04083 (Alpha-mannosidase); B4U79_05140 (Alpha-mannosidase); B4U79_02318 (alpha-1,2-Mannosidase); B4U79_02840 (alpha-1,2-Mannosidase); B4U79_04571 (Alpha-1:3-mannosyl-glycoprotein 2-beta-N-acetylglucosaminyltransferase); B4U79_02915 (Alpha-1:6-mannosyl-glycoprotein 2-beta-N-acetylglucosaminyltransferase); B4U79_06327 (Alpha-1:6-mannosyl-glycoprotein 2-beta-N-acetylglucosaminyltransferase); B4U79_03850 (alpha-1,2-Mannosidase); B4U79_08075 (Alpha-mannosidase); B4U79_07288 (Alpha-mannosidase); B4U79_13980 (Alpha-mannosidase) -> Alpha-mannosidase activity, and N-acetylglucosaminyltransferase II
B4U79_05585 (Alpha-1:3-mannosyl-glycoprotein 4-beta-N-acetylglucosaminyltransferase); B4U79_06304 (Alpha-mannosidase); B4U79_03486 (GT23 domain-containing protein); B4U79_10695 (Alpha-1:6-mannosyl-glycoprotein 2-beta-N-acetylglucosaminyltransferase); B4U79_06837 (Uncharacterized protein); B4U79_04083 (Alpha-mannosidase); B4U79_05140 (Alpha-mannosidase); B4U79_02915 (Alpha-1:6-mannosyl-glycoprotein 2-beta-N-acetylglucosaminyltransferase); B4U79_06327 (Alpha-1:6-mannosyl-glycoprotein 2-beta-N-acetylglucosaminyltransferase); B4U79_13980 (Alpha-mannosidase) -> Reactions specific to the complex N-glycan synthesis pathway
